Clusters of the STRING functional association network
Organism: Streptomyces avermitilis

Mixed, incl. Bacterial Ig domain, transpeptidase-associated, and Glycosyltransferase family 87: KUN57363.1, KUN56516.1, KUN55949.1, KUN55254.1, KUN55255.1, LppS, KUN52914.1, MinD2, KUN51615.1, KUN51708.1, KUN51616.1, KUN51617.1, KUN51187.1
Bacterial Ig domain, transpeptidase-associated, and Uncharacterised conserved protein UCP010361, membrane: KUN57363.1, KUN56516.1, KUN55949.1, LppS, KUN52914.1
Type II secretion system (T2SS), protein F, and Type II/IV secretion system protein: MinD2, KUN51615.1, KUN51708.1, KUN51616.1, KUN51617.1
YVTN beta-propeller repeat, and Bacterial Ig domain, transpeptidase-associated: KUN51318.1, KUN51319.1, KUN51321.1, KUN51322.1, KUN51323.1
Mixed, incl. ArgJ-like domain superfamily, and Anion:anion antiporter activity: KUN56823.1, KUN56824.1, KUN57148.1, mscL, KUN56827.1, KUN56828.1, KUN56829.1, KUN56830.1
Mixed, incl. Hint domain superfamily, and mRNA processing: RecG, KUN51428.1, KUN51430.1, KUN51431.1, rnc
Mixed, incl. Porin PorA, and Aminoglycoside/hydroxyurea antibiotic resistance kinase: KUN54238.1, KUN54239.1, Aph2, KUN49976.1, KUN49977.1
Mostly uncharacterized, incl. PmbA/TldA metallopeptidase domain 1, and Haloacid dehalogenase-like hydrolase: KUN56237.1, KUN56238.1, KUN56316.1, RhlE, KUN56318.1, KUN57172.1, KUN57026.1, KUN57027.1, KUN55193.1, KUN55194.1, KUN54027.1, TldD, KUN54031.1, KUN54414.1, KUN53219.1, KUN53220.1, KUN51998.1, KUN51999.1, KUN52000.1, KUN52031.1, KUN50505.1, FadE11, KUN50046.1, KUN50048.1, KUN50050.1, AQJ43_35030, KUN49973.1
Mixed, incl. PmbA/TldA metallopeptidase domain 1, and Haloacid dehalogenase-like hydrolase: KUN56237.1, KUN56238.1, KUN56316.1, RhlE, KUN56318.1, KUN57172.1, KUN57026.1, KUN57027.1, KUN55193.1, KUN55194.1, KUN54027.1, TldD, KUN54031.1, KUN54414.1, KUN53219.1, KUN53220.1, KUN51998.1, KUN51999.1, KUN52000.1, KUN50505.1
Mixed, incl. PmbA/TldA metallopeptidase domain 1, and Protein of unknown function DUF5999: KUN56237.1, KUN56238.1, KUN56316.1, RhlE, KUN56318.1, KUN57172.1, KUN57026.1, KUN57027.1, KUN54027.1, TldD, KUN54031.1, KUN54414.1, KUN53219.1, KUN53220.1, KUN50505.1
Mixed, incl. Protein of unknown function DUF5999, and Diacylglycerol kinase catalytic domain (presumed): KUN56237.1, KUN56238.1, KUN54414.1, KUN53219.1, KUN53220.1
Mixed, incl. Ferrous iron binding, and RNA helicase, DEAD-box type, Q motif: KUN56316.1, RhlE, KUN56318.1, KUN57172.1, KUN57026.1, KUN57027.1, KUN50505.1
Mixed, incl. HAD-hyrolase-like, and Phosphoglycolate phosphatase-like, domain 2: KUN55193.1, KUN55194.1, KUN51998.1, KUN51999.1, KUN52000.1
Mixed, incl. Lamin Tail Domain, and FR47-like protein: FadE11, KUN50048.1, KUN50050.1, AQJ43_35030, KUN49973.1
Mixed, incl. Helicase XPB/Ssl2, N-terminal domain, and Transcription antitermination: CspB1, KUN57031.1, KUN57032.1, KUN57033.1, KUN57034.1
Mixed, incl. Mycothiol metabolic process, and Protein of unknown function DUF664: mshB, KUN56378.1, KUN56379.1, KUN56380.1, KUN56381.1, AQJ43_02215, KUN56494.1, mca, KUN56496.1, KUN55681.1, KUN55682.1, KUN55079.1, KUN55144.1, KUN55145.1, KUN55462.1, KUN55382.1, KUN55383.1, KUN54589.1, KUN54590.1, KUN54609.1, KUN54611.1, mshC, KUN53803.1, KUN53804.1, KUN53897.1, KUN53905.1, KUN53906.1, KUN53907.1, KUN53908.1, KUN53253.1, KUN53196.1, KUN53197.1, KUN53198.1, KUN52715.1, KUN52388.1, KUN52084.1, AQJ43_26530, KUN51194.1, KUN50755.1, KUN50656.1, mshD, MshA, KUN46589.1
Mixed, incl. Mycothiol metabolic process, and Protein of unknown function DUF664: mshB, KUN56378.1, KUN56379.1, KUN56380.1, KUN56381.1, AQJ43_02215, KUN56494.1, mca, KUN56496.1, KUN55462.1, KUN55382.1, KUN55383.1, KUN54589.1, KUN54590.1, mshC, KUN53803.1, KUN53804.1, KUN53253.1, KUN53196.1, KUN53197.1, KUN53198.1, KUN52388.1, KUN52084.1, AQJ43_26530, KUN51194.1, KUN50656.1, mshD, MshA, KUN46589.1
Mixed, incl. Mycothiol metabolic process, and Protein of unknown function DUF664: mshB, KUN56378.1, KUN56379.1, KUN56380.1, KUN56381.1, AQJ43_02215, KUN56494.1, mca, KUN56496.1, mshC, KUN53803.1, KUN53804.1, KUN53253.1, KUN52388.1, KUN52084.1, AQJ43_26530, KUN51194.1, KUN50656.1, mshD, MshA, KUN46589.1
Mixed, incl. Mycothiol metabolic process, and DSBA-like thioredoxin domain: mshB, KUN56494.1, mca, KUN56496.1, mshC, KUN53803.1, KUN53804.1, KUN52084.1, AQJ43_26530, mshD, MshA, KUN46589.1
Mycothiol biosynthetic process, and DSBA-like thioredoxin domain: mshB, mshC, KUN52084.1, AQJ43_26530, mshD, MshA
Mixed, incl. RNA polymerase, and Sigma-70 factor, region 1.2: KUN56164.1, whiB_1, whiB7, hrdD, KUN56913.1, KUN57162.1, rbpA_2, RpoZ, RpoB, rpoC, whiD, Sig44, hrdB, hrdA, FurB, KUN50297.1
Protein of unknown function DUF664, and Glyoxalase-like domain, group 6: AQJ43_02215, KUN53253.1, KUN52388.1, KUN51194.1, KUN50656.1
Mixed, incl. DinB superfamily, and SMAD/FHA domain superfamily: KUN55462.1, KUN55382.1, KUN55383.1, KUN54589.1, KUN54590.1
Mixed, incl. RNA polymerase, and Sigma-70 factor, region 1.2: whiB_1, whiB7, hrdD, rbpA_2, RpoZ, RpoB, rpoC, hrdB, hrdA, FurB, KUN50297.1
Mixed, incl. Resuscitation-promoting factor, core lysozyme-like domain, and Putative adhesin: KUN55079.1, KUN54609.1, KUN54611.1, KUN53897.1, KUN53905.1, KUN53906.1, KUN53907.1, KUN53908.1, KUN52715.1, KUN50755.1
Resuscitation-promoting factor, core lysozyme-like domain, and PRC-barrel domain: KUN53905.1, KUN53906.1, KUN53907.1, KUN53908.1, KUN52715.1
Mostly uncharacterized, incl. Mce/MlaD, and IPT domain: KUN56777.1, KUN56778.1, KUN56779.1, KUN56780.1, KUN56781.1, KUN55542.1, Mcr, KUN55259.1, KUN55272.1, KUN55290.1, KUN55291.1, KUN55312.1, KUN54377.1, KUN54378.1, KUN54524.1, KUN54525.1, KUN54526.1, KUN54527.1, KUN54528.1, KUN54529.1, KUN54530.1, Sig48, MlaF, MlaE2, MlaE1, MceA, MceB, MceC, MceD, MceE, MceF, KUN54537.1, KUN54538.1, Cyp22, Rdh, KUN53042.1, KUN53043.1, KUN53044.1, KUN53046.1, ChoD, KUN52286.1, KUN52089.1, KUN52090.1, PteG, KUN50062.1, Pkn32, KUN50078.1, KUN50165.1, AQJ43_35865, KUN49719.1
Mixed, incl. Mce/MlaD, and IPT domain: KUN55312.1, KUN54377.1, KUN54378.1, KUN54524.1, KUN54525.1, KUN54526.1, KUN54527.1, KUN54528.1, KUN54529.1, KUN54530.1, Sig48, MlaF, MlaE2, MlaE1, MceA, MceB, MceC, MceD, MceE, MceF, KUN54537.1, KUN54538.1, Cyp22, Rdh, KUN53042.1, KUN53043.1, KUN53044.1, ChoD, KUN52089.1, KUN52090.1, PteG, AQJ43_35865, KUN49719.1
Mixed, incl. Mce/MlaD, and Permease MlaE: KUN54524.1, KUN54525.1, KUN54526.1, KUN54527.1, KUN54528.1, KUN54529.1, KUN54530.1, Sig48, MlaF, MlaE2, MlaE1, MceA, MceB, MceC, MceD, MceE, MceF, KUN54537.1, KUN54538.1, Rdh, KUN53042.1, KUN53043.1, KUN53044.1
Mce/MlaD, and Permease MlaE: KUN54530.1, Sig48, MlaF, MlaE2, MlaE1, MceA, MceB, MceC, MceD, MceE, MceF, KUN54537.1, KUN54538.1
Mce/MlaD, and Permease MlaE: MlaF, MlaE2, MlaE1, MceA, MceB, MceE, MceF
RNA polymerase, and RbpA superfamily: rbpA_2, RpoZ, RpoB, rpoC, KUN50297.1
Mixed, incl. Metallopeptidase, catalytic domain superfamily, and NTP pyrophosphohydrolase MazG, putative catalytic core: KUN54524.1, KUN54525.1, KUN54526.1, KUN54527.1, KUN54528.1, KUN54529.1
IPT domain, and GMC oxidoreductase: KUN55312.1, KUN54377.1, KUN54378.1, Cyp22, ChoD, KUN52089.1, KUN52090.1, PteG, AQJ43_35865, KUN49719.1
GMC oxidoreductase, and Steroid degradation: KUN54377.1, KUN54378.1, Cyp22, ChoD, PteG
Mostly uncharacterized, incl. Virulence activator alpha C-term, and N,N-dimethylaniline monooxygenase activity: KUN56777.1, KUN56778.1, KUN56779.1, KUN56780.1, KUN56781.1, KUN55542.1, Mcr, KUN55259.1, KUN55272.1, KUN55290.1, KUN55291.1, KUN53046.1, KUN52286.1, KUN50062.1, Pkn32, KUN50078.1, KUN50165.1
Mixed, incl. N,N-dimethylaniline monooxygenase activity, and Helix_turn_helix, mercury resistance: KUN56777.1, KUN56778.1, KUN56779.1, KUN56780.1, KUN56781.1
Mixed, incl. Virulence activator alpha C-term, and PQQ-like domain: KUN55259.1, KUN55290.1, KUN55291.1, KUN52286.1, KUN50062.1, Pkn32
Mostly uncharacterized, incl. Response to hypoxia, and Small heat shock protein: KUN56269.1, KUN56271.1, whiB_2, KUN56424.1, KUN56425.1, KUN56426.1, KUN56428.1, KUN55841.1, KUN55843.1, KUN55844.1, PfpI1, KUN55846.1, KUN55847.1, KUN55850.1, KUN55851.1, KUN55264.1, KUN55265.1, KUN55451.1, KUN54899.1, KUN54866.1, hrp1, KUN53192.1, HspR18_1, Hsp18_1, KUN50988.1, HspR18_2, Hsp18_2, KUN50628.1, KUN50130.1, KUN46987.1, KUN46992.1
Mixed, incl. Small heat shock protein, and Protein of unknown function DUF2267: KUN56269.1, KUN56271.1, whiB_2, KUN56424.1, KUN56425.1, KUN56426.1, KUN56428.1, KUN55264.1, hrp1, HspR18_1, Hsp18_1, KUN50988.1, HspR18_2, Hsp18_2, KUN50628.1, KUN50130.1
